Organism: Oryza sativa Japonica Group
Source: MapMan bin assignment (MapMan store resource 541)

Genes assigned to this bin (2):
- LOC4329760 (beta-1,3-galactosyltransferase GALT1)
- LOC4340564 (beta-1,3-galactosyltransferase GALT1)

MapMan bin: Protein modification > glycosylation > N-linked glycosylation > complex N-glycan maturation > beta-1,3-galactosyltransferase
Identifier: 18.1.1.6.9
Parent bin: Protein modification > glycosylation > N-linked glycosylation > complex N-glycan maturation
